DTTP biosynthesis in Prevotella aff. ruminicola Tc2-24

Class: Pyrimidine metabolism. Proteins placed by automatic annotation (unreviewed entries).

Member: thymidylate synthase (EC 2.1.1.45). Genes: thyA (SAMN04487850_1349, A0A1I0NUR4)
  dUMP + (6R)-5,10-methylene-5,6,7,8-tetrahydrofolate = 7,8-dihydrofolate + dTMP [RHEA:12104]
